Transport in Wohlfahrtiimonas larvae kbl006
Subsystem of EMBL GEMs Wohlfahrtiimonas larvae kbl006, a genome-scale metabolic model of Wohlfahrtiimonas larvae kbl006. It holds 73 reactions and 71 genes.
The model file names no subsystems; reactions are grouped by the subsystem or pathway that their identifiers have in BiGG, VMH, KEGG or MetaCyc, so a group may be only a fragment of its pathway.

- H+ [extracellular space] + 2-Phosphoglycolate [extracellular space] <-> 2-Phosphoglycolate [cytosol] + H+ [cytosol]. 2 Phosphoglycolate transport inout via proton symport, no gene assigned.
- 3'-AMP [extracellular space] + H+ [extracellular space] <-> H+ [cytosol] + 3'-AMP [cytosol]. 3  AMP transport inout via proton symport, no gene assigned.
- 3'-cmp [extracellular space] + H+ [extracellular space] <-> H+ [cytosol] + 3'-cmp [cytosol]. 3  CMP transport in via proton symport, no gene assigned.
- 3'-GMP [extracellular space] + H+ [extracellular space] <-> H+ [cytosol] + 3'-GMP [cytosol]. Guanosine 3  phsophate transport inout via proton symport, no gene assigned.
- 3'-UMP [extracellular space] + H+ [extracellular space] <-> H+ [cytosol] + 3'-UMP [cytosol]. 3  UMP transport in via proton symport, no gene assigned.
- 5-Methylthio-D-ribose [extracellular space] + H+ [extracellular space] <-> 5-Methylthio-D-ribose [cytosol] + H+ [cytosol]. 5 Methylthio D ribose transport inout via proton symport, no gene assigned.
- H+ [extracellular space] + 6-Phospho-D-gluconate [extracellular space] <-> 6-Phospho-D-gluconate [cytosol] + H+ [cytosol]. 6 Phospho D gluconate transport inout via proton symport, no gene assigned.
- ATP [cytosol] + H2O [cytosol] + L-Aspartate [extracellular space] -> ADP [cytosol] + L-Aspartate [cytosol] + H+ [cytosol] + Phosphate [cytosol]. L-aspartate transport via ABC system (EC 3.6.3.21), encoded by WP_077924859.1 and WP_077924861.1 and WP_077924862.1 and WP_077924863.1.
- L-Aspartate [extracellular space] + H+ [extracellular space] <-> L-Aspartate [cytosol] + H+ [cytosol]. L aspartate reversible transport via proton symport, encoded by WP_077925135.1.
- D-Alanine [extracellular space] + H+ [extracellular space] <-> D-Alanine [cytosol] + H+ [cytosol]. D-alanine transport via proton symport, encoded by WP_077924700.1 or WP_077926045.1.
- Dodecanoate (n-C12:0) [periplasm] + H+ [periplasm] -> Dodecanoate (n-C12:0) [cytosol] + H+ [cytosol]. Dodecanoate transport via proton symport, no gene assigned.
- ATP [cytosol] + H2O [cytosol] + Fe2+ [extracellular space] -> ADP [cytosol] + Fe2+ [cytosol] + H+ [cytosol] + Phosphate [cytosol]. Iron (II) transport via ABC system, encoded by WP_077925547.1 or (WP_077925046.1 and WP_077925047.1).
- ATP [cytosol] + H2O [cytosol] + Fe3+ [extracellular space] -> ADP [cytosol] + Fe3+ [cytosol] + H+ [cytosol] + Phosphate [cytosol]. Iron (III) transport via ABC system (EC 3.6.3.30), encoded by (WP_077925046.1 and WP_077925047.1) or (WP_077924932.1 and WP_077924933.1 and WP_077924934.1).
- Fumarate [extracellular space] + H+ [extracellular space] <-> Fumarate [cytosol] + H+ [cytosol]. Fumarate reversible transport via symport, encoded by WP_077924601.1 or WP_077926356.1.
- D-Galactose [extracellular space] + H+ [extracellular space] -> D-Galactose [cytosol] + H+ [cytosol]. D galactose transport in via proton symport, no gene assigned.
- D-Galacturonate [extracellular space] + H+ [extracellular space] <-> D-Galacturonate [cytosol] + H+ [cytosol]. D-galacturonate transport via proton symport, reversible, encoded by WP_077926635.1.
- D-Gluconate [extracellular space] + H+ [extracellular space] <-> D-Gluconate [cytosol] + H+ [cytosol]. D-gluconate transport via proton symport, reversible, encoded by WP_077925802.1.
- D-Glucuronate [extracellular space] + H+ [extracellular space] <-> D-Glucuronate [cytosol] + H+ [cytosol]. D-glucuronate transport via proton symport, reversible, encoded by WP_077926635.1.
- ATP [cytosol] + H2O [cytosol] + L-Glutamine [extracellular space] -> ADP [cytosol] + L-Glutamine [cytosol] + H+ [cytosol] + Phosphate [cytosol]. L-glutamine transport via ABC system (EC 3.6.3.21), encoded by WP_077925703.1 and WP_077925704.1 and WP_077925705.1 and WP_077925706.1.
- ATP [cytosol] + H2O [cytosol] + L-Glutamate [extracellular space] -> ADP [cytosol] + L-Glutamate [cytosol] + H+ [cytosol] + Phosphate [cytosol]. L-glutamate transport via ABC system (EC 3.6.3.21), encoded by WP_077924859.1 and WP_077924861.1 and WP_077924862.1 and WP_077924863.1.
- L-Glutamate [extracellular space] + H+ [extracellular space] <-> L-Glutamate [cytosol] + H+ [cytosol]. L glutamate transport via proton symport  reversible, encoded by WP_077924601.1 or WP_077924751.1 or WP_077925135.1 or WP_077925592.1.
- ATP [cytosol] + H2O [cytosol] + Beta-1,3/1,4-glucan (Barley, n=6, Glc beta1->3,4 Glc) [extracellular space] -> ADP [cytosol] + H+ [cytosol] + Phosphate [cytosol] + Beta-1,3/1,4-glucan (Barley, n=6, Glc beta1->3,4 Glc) [cytosol]. Glucan transport via ATP transporter, no gene assigned.
- L-Glutamate [extracellular space] + Sodium [extracellular space] -> L-Glutamate [cytosol] + Sodium [cytosol]. Na+/glutamate symport, encoded by WP_077924601.1 or WP_077926233.1 or WP_077926348.1.
- Glycine betaine [extracellular space] + H+ [extracellular space] <-> Glycine betaine [cytosol] + H+ [cytosol]. Glycine betaine transport via proton symport, reversible, no gene assigned.
- ATP [cytosol] + H2O [cytosol] + Glycerol 3-phosphate [extracellular space] -> ADP [cytosol] + Glycerol 3-phosphate [cytosol] + H+ [cytosol] + Phosphate [cytosol]. Sn-Glycerol 3-phosphate transport via ABC system (EC 3.6.3.20), encoded by WP_077925682.1 and WP_077925683.1 and WP_077925684.1 and WP_077925685.1.
- Glycerol [extracellular space] -> Glycerol [cytosol]. Glycerol transport via uniport (facilitated diffusion), encoded by WP_077926673.1.
- H+ [periplasm] + Hexadecanoate (n-C16:0) [periplasm] -> H+ [cytosol] + Hexadecanoate (n-C16:0) [cytosol]. Hexadecanoate transport via proton symport, encoded by WP_077926387.1.
- H+ [extracellular space] + L-Histidine [extracellular space] <-> H+ [cytosol] + L-Histidine [cytosol]. L histidine reversible transport via proton symport, encoded by WP_077925650.1.
- H+ [extracellular space] + 4-Hydroxyphenylacetate [extracellular space] <-> H+ [cytosol] + 4-Hydroxyphenylacetate [cytosol]. Ydroxyphenylacetate transport in via proton symporter, encoded by WP_077926523.1.
- H+ [extracellular space] + L-Isoleucine [extracellular space] <-> H+ [cytosol] + L-Isoleucine [cytosol]. L isoleucine reversible transport via proton symport, encoded by WP_077925194.1 or WP_077926611.1.
- H+ [extracellular space] + Myo-Inositol [extracellular space] <-> H+ [cytosol] + Myo-Inositol [cytosol]. Inositol transport in via proton symport, no gene assigned.
- H+ [extracellular space] + L-Leucine [extracellular space] <-> H+ [cytosol] + L-Leucine [cytosol]. L leucine reversible transport via proton symport, encoded by WP_077925194.1 or WP_077926611.1.
- L-Lysine [cytosol] + H+ [extracellular space] -> H+ [cytosol] + L-Lysine [extracellular space]. L lysine transport out via proton antiport reversible, encoded by WP_077926835.1.
- L-Lactate [cytosol] + Sodium [cytosol] + 2 H+ [extracellular space] + L-Malate [extracellular space] -> 2 H+ [cytosol] + L-Malate [cytosol] + L-Lactate [extracellular space] + Sodium [extracellular space]. Malate HNa lactate antiporter, encoded by WP_077924588.1.
- H+ [extracellular space] + L-Malate [extracellular space] <-> H+ [cytosol] + L-Malate [cytosol]. L malate reversible transport via proton symport, encoded by WP_077924601.1 or WP_077926356.1.
- H+ [periplasm] + L-Malate [periplasm] <-> H+ [cytosol] + L-Malate [cytosol]. Malate transport via diffusion (periplasm to cytosol), no gene assigned.
- H+ [extracellular space] + D-Mannose 6-phosphate [extracellular space] <-> H+ [cytosol] + D-Mannose 6-phosphate [cytosol]. MAN6P transport inout via proton symport, no gene assigned.
- ATP [cytosol] + H2O [cytosol] + L-Methionine [extracellular space] -> ADP [cytosol] + H+ [cytosol] + L-Methionine [cytosol] + Phosphate [cytosol]. L-methionine transport via ABC system, encoded by (WP_077926179.1 and WP_077926180.1 and WP_077926181.1) or (WP_077926179.1 and WP_077926181.1 and WP_077926479.1).
- ATP [cytosol] + H2O [cytosol] + L Methionine S oxide [extracellular space] -> ADP [cytosol] + H+ [cytosol] + Phosphate [cytosol] + L Methionine S oxide [cytosol]. L methionine S oxide transport via ABC system, encoded by WP_077926179.1 and WP_077926180.1 and WP_077926181.1.
- ATP [cytosol] + H2O [cytosol] + L methionine R oxide [extracellular space] -> ADP [cytosol] + H+ [cytosol] + Phosphate [cytosol] + L methionine R oxide [cytosol]. L methionine R oxide transport via ABC system, encoded by WP_077926179.1 and WP_077926180.1 and WP_077926181.1.
- ATP [cytosol] + H2O [cytosol] + Magnesium [extracellular space] -> ADP [cytosol] + H+ [cytosol] + Magnesium [cytosol] + Phosphate [cytosol]. Magnesium transport via ABC system (EC 3.6.3.2), encoded by WP_077926681.1.
- Magnesium [extracellular space] -> Magnesium [cytosol]. Magnesium transport in/out via permease (no H+), encoded by WP_077925398.1.
- ATP [cytosol] + H2O [cytosol] + Mn2+ [extracellular space] -> ADP [cytosol] + H+ [cytosol] + Mn2+ [cytosol] + Phosphate [cytosol]. Manganese transport via ABC system (EC 3.6.3.35), encoded by WP_077925719.1.
- ATP [cytosol] + H2O [cytosol] + Molybdate [extracellular space] -> ADP [cytosol] + H+ [cytosol] + Molybdate [cytosol] + Phosphate [cytosol]. Molybdate transport via ABC system (EC 3.6.3.29), encoded by (WP_077924691.1 and WP_077924692.1 and WP_077924693.1) or (WP_077924693.1 and WP_077924839.1 and WP_077924840.1 and WP_077926204.1) or (WP_077924838.1 and WP_077924839.1 and WP_077924840.1 and WP_077926204.1).
- Sodium [cytosol] + 2 H+ [extracellular space] -> 2 H+ [cytosol] + Sodium [extracellular space]. Sodium proton antiporter (H:NA is 2), encoded by WP_077924569.1.
- ATP [cytosol] + H2O [cytosol] + Nickel [extracellular space] -> ADP [cytosol] + H+ [cytosol] + Nickel [cytosol] + Phosphate [cytosol]. Nickel transport via ABC system (EC 3.6.3.24), no gene assigned.
- Nitrate [cytosol] + H+ [extracellular space] -> H+ [cytosol] + Nitrate [extracellular space]. Nitrate transport in via proton symport, no gene assigned.
- H+ [periplasm] + Undecaprenyl diphosphate galactose-rhamnose-mannose-abequose-acetyl [cytosol] -> H+ [cytosol] + Undecaprenyl diphosphate galactose-rhamnose-mannose-abequose-acetyl [periplasm]. O-antigen unit (O5) translocase, no gene assigned.
- Undecaprenyl diphosphate galactose-rhamnose-mannose-abequose-acetyl [periplasm] -> Undecaprenyl diphosphate galactose-rhamnose-mannose-abequose-acetyl [extracellular space]. O-antigen unit (O5) translocase, no gene assigned.
- H+ [periplasm] + Octadecanoate (n-C18:0) [periplasm] -> H+ [cytosol] + Octadecanoate (n-C18:0) [cytosol]. Octadecanoate transport via proton symport, no gene assigned.
- H+ [periplasm] + Octadecenoate (n-C18:1) [periplasm] -> H+ [cytosol] + Octadecenoate (n-C18:1) [cytosol]. Octadecenoate transport via proton symport, no gene assigned.
- H+ [extracellular space] + L-Phenylalanine [extracellular space] <-> H+ [cytosol] + L-Phenylalanine [cytosol]. L phenylalanine reversible transport via proton symport, encoded by WP_077925650.1.
- ATP [cytosol] + H2O [cytosol] + Phosphate [extracellular space] -> ADP [cytosol] + H+ [cytosol] + 2 Phosphate [cytosol]. Phosphate transport via ABC system (EC 3.6.3.27), encoded by WP_077926064.1 and WP_077926065.1 and WP_077926066.1 and WP_077926067.1.
- 3 Sodium [extracellular space] + Phosphate [extracellular space] -> 3 Sodium [cytosol] + Phosphate [cytosol]. Phosphate transport in/out via three Na+ symporter, encoded by WP_077924766.1.
- ATP [cytosol] + H2O [cytosol] + Putrescine [extracellular space] -> ADP [cytosol] + H+ [cytosol] + Phosphate [cytosol] + Putrescine [cytosol]. Putrescine transport via ABC system (EC 3.6.3.31), encoded by WP_077925455.1 and WP_077925456.1 and WP_077925457.1 and WP_077925958.1.
- Putrescine [cytosol] + Agmatine [periplasm] <-> Agmatine [cytosol] + Putrescine [periplasm]. Agmatine/putrescine antiporter (periplasm), encoded by WP_077925650.1.
- H+ [extracellular space] + L-Serine [extracellular space] <-> H+ [cytosol] + L-Serine [cytosol]. L serine reversible transport via proton symport, encoded by WP_077926647.1.
- H+ [extracellular space] + Shikimate [extracellular space] <-> H+ [cytosol] + Shikimate [cytosol]. SKMt2, encoded by WP_077926711.1.
- Sulfur [extracellular space] <-> Sulfur [cytosol]. Sulfur diffusion, spontaneous (no gene).
- H+ [cytosol] + Succinate [cytosol] -> H+ [extracellular space] + Succinate [extracellular space]. Succinate efflux via proton symport, encoded by WP_077924958.1.
- ATP [cytosol] + H2O [cytosol] + Sulfate [extracellular space] -> ADP [cytosol] + H+ [cytosol] + Phosphate [cytosol] + Sulfate [cytosol]. Sulfate transport via ABC system (EC 3.6.3.25), encoded by (WP_077924693.1 and WP_077924839.1 and WP_077924840.1 and WP_077926204.1) or (WP_077924838.1 and WP_077924839.1 and WP_077924840.1 and WP_077926204.1).
- H+ [extracellular space] + L-Tryptophan [extracellular space] <-> H+ [cytosol] + L-Tryptophan [cytosol]. L tryptophan reversible transport via proton symport, encoded by WP_077925112.1 or WP_077925650.1.
- ATP [cytosol] + H2O [cytosol] + Thiosulfate [extracellular space] -> ADP [cytosol] + H+ [cytosol] + Phosphate [cytosol] + Thiosulfate [cytosol]. Thiosulfate transport via ABC system (EC 3.6.3.25), encoded by (WP_077924693.1 and WP_077924839.1 and WP_077924840.1 and WP_077926204.1) or (WP_077924838.1 and WP_077924839.1 and WP_077924840.1 and WP_077926204.1).
- H+ [periplasm] + Tetradecanoate (n-C14:0) [periplasm] -> H+ [cytosol] + Tetradecanoate (n-C14:0) [cytosol]. Tetradecanoate transport via proton symport, no gene assigned.
- H+ [extracellular space] + L-Tyrosine [extracellular space] <-> H+ [cytosol] + L-Tyrosine [cytosol]. L tyrosine reversible transport via proton symport, encoded by WP_077925484.1 or WP_077925650.1.
- H+ [extracellular space] + Uracil [extracellular space] -> H+ [cytosol] + Uracil [cytosol]. Uracil transport in via proton symport, encoded by WP_077924628.1 or WP_077925405.1.
- H+ [extracellular space] + L-Valine [extracellular space] <-> H+ [cytosol] + L-Valine [cytosol]. L valine reversible transport via proton symport, encoded by WP_077925194.1 or WP_077926611.1.
- H+ [extracellular space] + Xanthine [extracellular space] -> H+ [cytosol] + Xanthine [cytosol]. Xanthine transport in via proton symport, encoded by WP_077925640.1.
- ATP [cytosol] + H2O [cytosol] + Zinc [extracellular space] -> ADP [cytosol] + H+ [cytosol] + Phosphate [cytosol] + Zinc [cytosol]. Zinc transport via ABC system (EC 3.6.3.5), encoded by WP_077925719.1.
- ATP [cytosol] + H2O [cytosol] + Cu2+ [extracellular space] -> ADP [cytosol] + Cu2+ [cytosol] + H+ [cytosol] + Phosphate [cytosol]. Copper transport via ABC system (EC 3.6.3.4), no gene assigned.
- ATP [cytosol] + Cu2+ [cytosol] + H2O [cytosol] -> ADP [cytosol] + H+ [cytosol] + Phosphate [cytosol] + Cu2+ [extracellular space]. Copper export via ATPase (EC 3.6.3.4), encoded by WP_077926616.1.
- Formate [extracellular space] + H+ [extracellular space] -> Formate [cytosol] + H+ [cytosol]. Formate transport in via proton symport, encoded by WP_077926564.1.
- Formate [cytosol] -> Formate [extracellular space]. Formate transport via diffusion, encoded by WP_077926564.1.

Genes: WP_077925650.1, WP_077924859.1, WP_077924861.1, WP_077924862.1, WP_077924863.1, WP_077925135.1, WP_077926616.1, WP_077924700.1, WP_077926045.1, WP_077925547.1, WP_077925046.1, WP_077925047.1, WP_077924932.1, WP_077924933.1, WP_077924934.1, WP_077926564.1, WP_077924601.1, WP_077926356.1, WP_077926635.1, WP_077925802.1, WP_077925703.1, WP_077925704.1, WP_077925705.1, WP_077925706.1, WP_077924751.1, WP_077925592.1, WP_077926233.1, WP_077926348.1, WP_077925682.1, WP_077925683.1, WP_077925684.1, WP_077925685.1, WP_077926673.1, WP_077926387.1, WP_077926523.1, WP_077925194.1, WP_077926611.1, WP_077926835.1, WP_077924588.1, WP_077926179.1, WP_077926180.1, WP_077926181.1, WP_077926479.1, WP_077926681.1, WP_077925398.1, WP_077925719.1, WP_077924691.1, WP_077924692.1, WP_077924693.1, WP_077924839.1, WP_077924840.1, WP_077926204.1, WP_077924838.1, WP_077924569.1, WP_077926064.1, WP_077926065.1, WP_077926066.1, WP_077926067.1, WP_077924766.1, WP_077925455.1, WP_077925456.1, WP_077925457.1, WP_077925958.1, WP_077926647.1, WP_077926711.1, WP_077924958.1, WP_077925112.1, WP_077925484.1, WP_077924628.1, WP_077925405.1, WP_077925640.1